S Phase

Organism: Dictyostelium discoideum
Source: Reactome R-DDI-69242

Inferred computationally, by protein orthology, from the curated human pathway; names of forms and residue numbers follow that pathway's proteins.

Parent pathway: Cell Cycle, Mitotic
Sub-pathways:
- Synthesis of DNA
- Cyclin A:Cdk2-associated events at S phase entry
- Ubiquitin-dependent degradation of Cyclin D
- Establishment of Sister Chromatid Cohesion

Genes (sub-pathways included) (114): DDB_G0272740, DDB_G0275983, DDB_G0276977, DDB_G0277539, DDB_G0281833, DDB_G0283681, DDB_G0285853, DDB_G0290547, DDB_G0294609, DDB_G0302543, MCM7, adrm1-1, anapc1, anapc10, anapc11, anapc2, anapc3, anapc4, anapc5, anapc6, anapc8, cdc25, cdc26, cdh1, cdk1, cdk7, cks1, culA, culB, culE, cycA, cycD, cycH, eco1, fpaA, fpaB-1, gins1, gins2, gins3, gins4, lig1, mcm2, mcm3, mcm4, mcm5, mcm6, mcm8, mnat1, orcA, orcB, orcC, orcD, orcE, orcF, pcna, pds5, polA2, polD2, pola1, pold1, pole, pole2, pole3, prim2, psmA1, psmA2, psmA3, psmA4, psmA5, psmA6, psmA7, psmB2, psmB3, psmB4-1, psmB5, psmB6, psmB7, psmC1, psmC2, psmC3, psmC4, psmC5, psmC6, psmD1, psmD11, psmD12, psmD13, psmD14, psmD2, psmD3, psmD6, psmD7, psmD8-1, rblA, rbx1, repG, rfc1, rfc2, rfc3, rfc4, rfc5, smc1, smc3, ubcB, ube2c, ube2s, ubqB, ubqD, ubqF, ubqG, ubqH, ubqI, ubqJ, ubqO